Transport, Outer Membrane in Thiobacillus thioparus DSM 505
Subsystem of EMBL GEMs Thiobacillus thioparus DSM 505, a genome-scale metabolic model of Thiobacillus thioparus DSM 505. It holds 19 reactions and 12 genes.
The model file names no subsystems; reactions are grouped by the subsystem or pathway that their identifiers have in BiGG, VMH, KEGG or MetaCyc, so a group may be only a fragment of its pathway.

1. 3-methylbutanoic acid transport via diffusion (extracellular to periplasm) (3MBtex)
   3-Methylbutanoic acid [extracellular space] ⇌ 3-Methylbutanoic acid [periplasm]
   Genes: WP_018507169.1 or WP_018508240.1

2. Arsenate transporter (extracellular to periplasm) (ASO4tex)
   Arsenate [extracellular space] ⇌ Arsenate [periplasm]
   Genes: WP_018507169.1 or WP_018508240.1

3. Fatty acid (dodecanoate) transport via facilitated irreversible diffusion (extracellular to periplasm) (DDCAtexi)
   Dodecanoate (n-C12:0) [extracellular space] → Dodecanoate (n-C12:0) [periplasm]
   Genes: WP_018507336.1

4. Fe-enterobactin transport via ton system (extracellular) (FEENTERtonex)
   Fe-enterobactin [extracellular space] + H+ [periplasm] → H+ [cytosol] + Fe-enterobactin [periplasm]

5. Guanine transport via diffusion (extracellular to periplasm) (GUAtex)
   Guanine [extracellular space] ⇌ Guanine [periplasm]
   Genes: WP_018507169.1 or WP_018508240.1

6. Hexadecanoate transport via facilitated irreversible diffusion (extracellular to periplasm) (HDCAtexi)
   Hexadecanoate (n-C16:0) [extracellular space] → Hexadecanoate (n-C16:0) [periplasm]
   Genes: WP_018507336.1

7. Hexadecenoate transport via facilitated irreversible diffusion (extracellular to periplasm) (HDCEAtexi)
   Hexadecenoate (n-C16:1) [extracellular space] → Hexadecenoate (n-C16:1) [periplasm]
   Genes: WP_018507336.1

8. 4-hydroxyphenylacetate transport via diffusion (extracellular to periplasm) (HPAtex)
   4-Hydroxyphenylacetate [extracellular space] ⇌ 4-Hydroxyphenylacetate [periplasm]
   Genes: WP_018506889.1

9. KDO(2)-lipid IV A transport via vector (periplasm to extracellular) (K2L4Atex)
   KDO(2)-lipid IV(A) [periplasm] → KDO(2)-lipid IV(A) [extracellular space]

10. Octadecanoate transport via facilitated irreversible diffusion (extracellular to periplasm) (OCDCAtexi)
   Octadecanoate (n-C18:0) [extracellular space] → Octadecanoate (n-C18:0) [periplasm]
   Genes: WP_018507336.1

11. Octadecenoate (n-C18:1) transport via facilitated irreversible diffusion (extracellular to periplasm) (OCDCEAtexi)
   Octadecenoate (n-C18:1) [extracellular space] → Octadecenoate (n-C18:1) [periplasm]
   Genes: WP_018507336.1

12. Salmochelin S4 Fe III transport via ton system extracellular (SALCHS4FEtonex)
   H+ [periplasm] + Salmochelin-S4-Fe-III [extracellular space] → H+ [cytosol] + Salmochelin-S4-Fe-III [periplasm]
   Genes: WP_018506882.1 and WP_018506951.1 and WP_018507566.1 and WP_018507867.1

13. Toluene  outer membrane porin transport (TOLtex)
   Toluene [extracellular space] ⇌ Toluene [periplasm]
   Genes: WP_018507169.1 or WP_018508240.1 or WP_018509341.1

14. Tetradecanoate transport via facilitated irreversible diffusion (extracellular to periplasm) (TTDCAtexi)
   Tetradecanoate (n-C14:0) [extracellular space] → Tetradecanoate (n-C14:0) [periplasm]
   Genes: WP_018507336.1

15. Tetradecenoate transport via facilitated irreversible diffusion (extracellular to periplasm) (TTDCEAtexi)
   Tetradecenoate (n-C14:1) [extracellular space] → Tetradecenoate (n-C14:1) [periplasm]
   Genes: WP_018507336.1

16. Novobiocin transport via diffusion (extracellular to periplasm) (NOVBCNtex)
   Novobiocin [extracellular space] ⇌ Novobiocin [periplasm]
   Genes: none (spontaneous)

17. Novobiocin transport via TolC system (NOVBCNtpp)
   H+ [periplasm] + Novobiocin [periplasm] → H+ [cytosol] + Novobiocin [extracellular space]
   Genes: WP_018507456.1 and WP_018507682.1 and WP_051082047.1

18. Rifampin transport via diffusion (extracellular to periplasm) (RFAMPtex)
   Rifampin [extracellular space] ⇌ Rifampin [periplasm]
   Genes: none (spontaneous)

19. Rifampin transport via TolC system (RFAMPtpp)
   H+ [periplasm] + Rifampin [periplasm] → H+ [cytosol] + Rifampin [extracellular space]
   Genes: WP_018507456.1 and WP_018507682.1 and WP_051082047.1